# Mismatch repair - Pectobacterium quasiaquaticum
KEGG pathway pqu03430
Organism: Pectobacterium quasiaquaticum (Prokaryotes > Bacteria > Enterobacteria > Pectobacterium)
Derived from the reference map by orthology, which does not show that the pathway is active here.
Class: Genetic Information Processing > Replication and repair

Genes:
mutS (IG609_015240): DNA mismatch repair protein MutS [K03555]
mutL (IG609_017575): DNA mismatch repair endonuclease MutL [K03572]
mutH (IG609_015590): DNA mismatch repair endonuclease MutH [K03573]
uvrD (IG609_018810): DNA helicase II [K03657; EC 5.6.2.4]
IG609_011490: ATP-dependent helicase [K03657; EC 5.6.2.4]
sbcB (IG609_008425): exodeoxyribonuclease I [K01141; EC 3.1.11.1]
xseA (IG609_005685): exodeoxyribonuclease VII large subunit [K03601; EC 3.1.11.6]
xseB (IG609_014930): exodeoxyribonuclease VII small subunit [K03602; EC 3.1.11.6]
recJ (IG609_003340): single-stranded-DNA-specific exonuclease RecJ [K07462; EC 3.1.-.-]
IG609_011415: single-stranded DNA-binding protein [K03111]
ssb1 (IG609_016585): single-stranded DNA-binding protein SSB1 [K03111]
dnaE (IG609_015280): DNA polymerase III subunit alpha [K02337; EC 2.7.7.7]
dnaN (IG609_000010): DNA polymerase III subunit beta [K02338; EC 2.7.7.7]
dnaX (IG609_014710): DNA polymerase III subunit gamma/tau [K02343; EC 2.7.7.7]
holA (IG609_014320): DNA polymerase III subunit delta [K02340; EC 2.7.7.7]
holB (IG609_012175): DNA polymerase III subunit delta' [K02341; EC 2.7.7.7]
dnaQ (IG609_005040): DNA polymerase III subunit epsilon [K02342; EC 2.7.7.7]
IG609_008825: DNA polymerase III subunit theta [K02345; EC 2.7.7.7]
IG609_002205: DNA polymerase III subunit chi [K02339; EC 2.7.7.7]
IG609_003170: DNA polymerase III subunit psi [K02344; EC 2.7.7.7]
ligB (IG609_019930): NAD-dependent DNA ligase LigB [K01972; EC 6.5.1.2]
ligA (IG609_003830): NAD-dependent DNA ligase LigA [K01972; EC 6.5.1.2]
dam (IG609_018360): adenine-specific DNA-methyltransferase [K06223; EC 2.1.1.72]
